Methylorubrum aminovorans isolate IWN011
========================================

Carbohydrate-active enzymes of this genome, by CAZy family (locus or protein name [GenBank protein]).
Taxonomy ID: 269069
Lineage: cellular organisms; Bacteria; Pseudomonadati; Pseudomonadota; Alphaproteobacteria; Hyphomicrobiales; Methylobacteriaceae; Methylorubrum
Glycoside Hydrolases (GH) in 37 proteins; GlycosylTransferases (GT) in 80 proteins; Carbohydrate Esterases (CE) in 2 proteins; Carbohydrate-Binding Modules (CBM) in 9 proteins

GH3 (2): OKHIBC_02857 [CAO4160790.1]; OKHIBC_03749 (NagZ) [CAO4161671.1]
GH8 (1): OKHIBC_01866 [CAO4159816.1]
GH13 (2): OKHIBC_03063 [CAO4160991.1]; OKHIBC_02418 [CAO4160358.1]
GH13+GH13 (1): OKHIBC_03062 (AmyA) [CAO4160990.1]
GH15 (2): OKHIBC_00160 (Sga1) [CAO4158158.1]; OKHIBC_04609 [CAO4162522.1]
GH23 (7): OKHIBC_02899 [CAO4160831.1]; OKHIBC_04104 [CAO4162021.1]; OKHIBC_02703 [CAO4160641.1]; OKHIBC_03588 (MltE) [CAO4161511.1]; OKHIBC_02317 [CAO4160258.1]; OKHIBC_00588 [CAO4158580.1]; OKHIBC_03027 [CAO4160955.1]
GH24 (1): OKHIBC_01920 [CAO4159863.1]
GH25 (1): OKHIBC_04175 (AcM) [CAO4162090.1]
GH65 (1): OKHIBC_00985 [CAO4158972.1]
GH77+GH13 (1): OKHIBC_03061 (TreY) [CAO4160989.1]
GH102 (1): OKHIBC_02176 [CAO4160118.1]
GH103 (4): OKHIBC_01485 (MltB) [CAO4159440.1]; OKHIBC_03399 (PgrP) [CAO4161324.1]; OKHIBC_00426 (MltB) [CAO4158420.1]; OKHIBC_03664 [CAO4161587.1]
GH176 (1): OKHIBC_02111 (Gdb1) [CAO4160053.1]
GH186 (3): OKHIBC_03199 [CAO4161125.1]; OKHIBC_04005 [CAO4161924.1]; OKHIBC_02436 (MdoG) [CAO4160376.1]
GHnc (4): OKHIBC_01066 [CAO4159046.1]; OKHIBC_03579 (RlpA) [CAO4161502.1]; OKHIBC_03741 (RlpA) [CAO4161663.1]; OKHIBC_03815 [CAO4161737.1]
GT1 (1): OKHIBC_02518 [CAO4160457.1]
GT2 (21): OKHIBC_03200 (MdoH) [CAO4161126.1]; OKHIBC_03693 [CAO4161615.1]; OKHIBC_01980 (BcsA) [CAO4159923.1]; OKHIBC_04496 (WcaE) [CAO4162409.1]; OKHIBC_04006 (MdoH) [CAO4161925.1]; OKHIBC_01542 [CAO4159496.1]; OKHIBC_03694 [CAO4161616.1]; OKHIBC_01612 [CAO4159566.1]; OKHIBC_04632 (WcaA) [CAO4162545.1]; OKHIBC_01864 (BcsA) [CAO4159814.1]; OKHIBC_00677 (BcsA) [CAO4158667.1]; OKHIBC_00032 [CAO4158030.1]; OKHIBC_01020 [CAO4159000.1]; OKHIBC_04453 [CAO4162367.1]; OKHIBC_03620 [CAO4161543.1]; OKHIBC_04286 [CAO4162200.1]; OKHIBC_01021 [CAO4159001.1]; OKHIBC_01618 (WcaE) [CAO4159572.1]; OKHIBC_00830 (WcaA) [CAO4158818.1]; OKHIBC_03785 [CAO4161707.1]; OKHIBC_02059 [CAO4160002.1]
GT2+GT2 (3): OKHIBC_01243 [CAO4159213.1]; OKHIBC_04544 (WcaE) [CAO4162457.1]; OKHIBC_02335 [CAO4160276.1]
GT2+GT4 (1): OKHIBC_01230 (WcaE) [CAO4159200.1]
GT4 (21): OKHIBC_00272 [CAO4158269.1]; OKHIBC_01545 [CAO4159499.1]; OKHIBC_03034 (RfaB) [CAO4160962.1]; OKHIBC_02618 (fragment) [CAO4160556.1]; OKHIBC_01541 [CAO4159495.1]; OKHIBC_01877 (fragment) [CAO4159820.1]; OKHIBC_02301 [CAO4160243.1]; OKHIBC_03889 [CAO4161810.1]; OKHIBC_02361 (RfaB) [CAO4160301.1]; OKHIBC_01611 (RfaB) [CAO4159565.1]; OKHIBC_02801 [CAO4160735.1]; OKHIBC_00250 [CAO4158247.1]; OKHIBC_01546 [CAO4159500.1]; OKHIBC_02619 (RfaB) [CAO4160557.1]; OKHIBC_01547 [CAO4159501.1]; OKHIBC_02113 [CAO4160055.1]; OKHIBC_00170 [CAO4158168.1]; OKHIBC_02110 (RfaB) [CAO4160052.1]; OKHIBC_01690 [CAO4159644.1]; OKHIBC_02237 [CAO4160179.1]; OKHIBC_01878 (fragment) [CAO4159821.1]
GT5 (1): OKHIBC_02417 (GlgA) [CAO4160357.1]
GT19 (1): OKHIBC_00327 (LpxB) [CAO4158323.1]
GT20 (1): OKHIBC_02187 (OtsA) [CAO4160129.1]
GT21 (2): OKHIBC_01151 (UgcG) [CAO4159129.1]; OKHIBC_03805 (HpnI) [CAO4161727.1]
GT26 (2): OKHIBC_04411 (WecG) [CAO4162325.1]; OKHIBC_00271 [CAO4158268.1]
GT28 (1): OKHIBC_03281 (MurG) [CAO4161207.1]
GT30 (1): OKHIBC_03309 (KdtA) [CAO4161235.1]
GT35 (1): OKHIBC_02419 (GlgP) [CAO4160359.1]
GT41 (1): OKHIBC_04034 [CAO4161952.1]
GT51 (7): OKHIBC_00467 [CAO4158461.1]; OKHIBC_01648 (MrcA) [CAO4159602.1]; OKHIBC_03993 (MrcA) [CAO4161912.1]; OKHIBC_01141 [CAO4159119.1]; OKHIBC_01899 (PbpC) [CAO4159842.1]; OKHIBC_01330 (MrcB) [CAO4159300.1]; OKHIBC_02872 [CAO4160805.1]
GT107 (1): OKHIBC_02880 [CAO4160812.1]
GT119 (1): OKHIBC_03280 (FtsW) [CAO4161206.1]
GTnc (9): OKHIBC_02611 (fragment) [CAO4160549.1]; OKHIBC_04599 (fragment) [CAO4162512.1]; OKHIBC_02146 [CAO4160088.1]; OKHIBC_01548 [CAO4159502.1]; OKHIBC_02234 (fragment) [CAO4160176.1]; OKHIBC_01544 [CAO4159498.1]; OKHIBC_01231 [CAO4159201.1]; OKHIBC_03291 [CAO4161217.1]; OKHIBC_01543 [CAO4159497.1]
GTnc+GT2+GT4 (1): OKHIBC_04011 [CAO4161929.1]
CE9 (1): OKHIBC_04610 (NagA) [CAO4162523.1]
CE11 (1): OKHIBC_03289 (LpxC) [CAO4161215.1]
CBM13+CBM13 (1): OKHIBC_01847 [CAO4159797.1]
CBM35+CBM35+CBM35+CBM35+CBM35+CBM35+CBM35+CBM35+CBM6+CBM6+CBM6+CBM6 (1): OKHIBC_01761 [CAO4159712.1]
CBM48+GH13 (4): OKHIBC_03534 (GlgX) [CAO4161457.1]; OKHIBC_03064 (GlgB) [CAO4160992.1]; OKHIBC_03060 (TreZ) [CAO4160988.1]; OKHIBC_02188 (GlgX) [CAO4160130.1]
CBM50 (1): OKHIBC_00432 (LysM) [CAO4158426.1]
CBM57+CBM57+CBM57 (1): OKHIBC_04403 [CAO4162317.1]